Organism: Mariniblastus fucicola. Proteins placed by automatic annotation (unreviewed entries).

Member: gamma-glutamyltransferase (EC 2.3.2.2); glutathione gamma-glutamate hydrolase (EC 3.4.19.13). Genes: ggt (MFFC18_38280, A0A5B9PNU3)
  an N-terminal (5-L-glutamyl)-[peptide] + an alpha-amino acid = 5-L-glutamyl amino acid + an N-terminal L-alpha-aminoacyl-[peptide] [RHEA:23904]
  glutathione + H2O = L-cysteinylglycine + L-glutamate [RHEA:28807]
  an S-substituted glutathione + H2O = an S-substituted L-cysteinylglycine + L-glutamate [RHEA:59468]
Member: glutathione gamma-glutamate hydrolase (EC 3.4.19.13); gamma-glutamyltransferase (EC 2.3.2.2). Genes: ywrD (MFFC18_05010, A0A5B9PC17)
  an S-substituted glutathione + H2O = an S-substituted L-cysteinylglycine + L-glutamate [RHEA:59468]
  an N-terminal (5-L-glutamyl)-[peptide] + an alpha-amino acid = 5-L-glutamyl amino acid + an N-terminal L-alpha-aminoacyl-[peptide] [RHEA:23904]
  glutathione + H2O = L-cysteinylglycine + L-glutamate [RHEA:28807]

Pathway: glutathione metabolism (sulfur metabolism) in Mariniblastus fucicola.
